L-proline degradation into L-glutamate in Vreelandella salicampi

Class: Amino-acid degradation. Proteins placed by automatic annotation (unreviewed entries).

Sub-pathway: L-glutamate from L-proline
Step 2 of 2: L-glutamate gamma-semialdehyde dehydrogenase (EC 1.2.1.88); proline dehydrogenase (EC 1.5.5.2). Genes: putA (HZS81_16870, A0A7Z0LNX2), putA (HZS81_16860, A0A7Z0LNX6)
  L-glutamate 5-semialdehyde + NAD(+) + H2O = L-glutamate + NADH + 2 H(+) [RHEA:30235]
  L-proline + a quinone = (S)-1-pyrroline-5-carboxylate + a quinol + H(+) [RHEA:23784]
